Organism: Slackia piriformis YIT 12062. Proteins placed by automatic annotation (unreviewed entries).

Sub-pathway: UDP from UMP (UMPK route)
Step 1 of 1: UMP kinase (EC 2.7.4.22). Genes: pyrH (HMPREF9451_01267, K0YJW3)
  UMP + ATP = UDP + ADP [RHEA:24400]

Sub-pathway: CTP from UDP
Step 2 of 2: CTP synthase (glutamine hydrolyzing) (EC 6.3.4.2). Genes: pyrG (HMPREF9451_00411, K0YMD9)
  UTP + L-glutamine + ATP + H2O = CTP + L-glutamate + ADP + phosphate + 2 H(+) [RHEA:26426]
  UTP + NH4(+) + ATP = CTP + ADP + phosphate + 2 H(+) [RHEA:16597]
  L-glutamine + H2O = L-glutamate + NH4(+) [RHEA:15889]

Pathway: CTP biosynthesis via de novo pathway (pyrimidine metabolism) in Slackia piriformis YIT 12062.
